Methane metabolism - Stenotrophomonas oahuensis
KEGG pathway sou00680
Organism: Stenotrophomonas oahuensis (Prokaryotes > Bacteria > other Gammaproteobacteria > Stenotrophomonas)
Genes are placed on KEGG's reference pathway by orthology. The organism may not use every step.
Class: Metabolism > Energy metabolism

Serine biosynthesis, glycerate-3P => serine (module M00020, partly present):
Step 1: 3-Phospho-D-glycerate => 3-Phosphonooxypyruvate. 3-Phospho-D-glycerate + NAD+ <=> 3-Phosphonooxypyruvate + NADH + H+ (R01513, EC 1.1.1.95). Catalysed by D-3-phosphoglycerate dehydrogenase / 2-oxoglutarate reductase: serA (PDM29_16115).
Step 2: 3-Phosphonooxypyruvate => O-Phospho-L-serine. O-Phospho-L-serine + 2-Oxoglutarate <=> 3-Phosphonooxypyruvate + L-Glutamate (R04173, EC 2.6.1.52). Catalysed by phosphoserine aminotransferase: serC (PDM29_19855).
Step 3: O-Phospho-L-serine => L-Serine. Reaction R00582. No gene is listed for this step.

Further reactions:
  Glycine => L-Serine. 5,10-Methylenetetrahydrofolate + Glycine + H2O <=> Tetrahydrofolate + L-Serine (R00945, EC 2.1.2.1). Catalysed by glycine hydroxymethyltransferase: PDM29_10640.
  2-Phospho-D-glycerate <=> Phosphoenolpyruvate. 2-Phospho-D-glycerate <=> Phosphoenolpyruvate + H2O (R00658, EC 4.2.1.11). Catalysed by enolase 1/2/3: eno (PDM29_14750).
  Phosphoenolpyruvate => Oxaloacetate. Orthophosphate + Oxaloacetate <=> H2O + Phosphoenolpyruvate + CO2 (R00345, EC 4.1.1.31). Catalysed by phosphoenolpyruvate carboxylase: ppc (PDM29_10890).
  Oxaloacetate => (S)-Malate. (S)-Malate + NAD+ <=> Oxaloacetate + NADH + H+ (R00342, EC 1.1.1.37). Catalysed by malate dehydrogenase: PDM29_11660.
  Acetate <=> Acetyl-CoA. ATP + Acetate + CoA <=> AMP + Diphosphate + Acetyl-CoA (R00235, EC 6.2.1.1). Catalysed by acetyl-CoA synthetase: acs (PDM29_06700).
  (2R)-3-Sulfolactate => 3-Sulfopyruvate. (2R)-3-Sulfolactate + NAD+ <=> 3-Sulfopyruvate + NADH + H+ (R07136, EC 1.1.1.37). Catalysed by malate dehydrogenase: PDM29_11660.
  Glycerone phosphate <=> D-Fructose 1,6-bisphosphate. D-Fructose 1,6-bisphosphate <=> Glycerone phosphate + D-Glyceraldehyde 3-phosphate (R01068, EC 4.1.2.13). Catalysed by fructose-bisphosphate aldolase, class I: PDM29_02980.
  D-Fructose 1,6-bisphosphate => D-Fructose 6-phosphate. D-Fructose 1,6-bisphosphate + H2O <=> D-Fructose 6-phosphate + Orthophosphate (R00762, EC 3.1.3.11). Catalysed by fructose-1,6-bisphosphatase I: PDM29_07290.
  D-Fructose 6-phosphate => D-Fructose 1,6-bisphosphate. ATP + D-Fructose 6-phosphate <=> ADP + D-Fructose 1,6-bisphosphate (R00756, EC 2.7.1.11). Catalysed by ATP-dependent phosphofructokinase / diphosphate-dependent phosphofructokinase: PDM29_03360.
  L-Serine => 5,10-Methylenetetrahydromethanopterin. L-Serine + 5,6,7,8-Tetrahydromethanopterin <=> 5,10-Methylenetetrahydromethanopterin + Glycine + H2O (R09099, EC 2.1.2.1). Catalysed by glycine hydroxymethyltransferase: PDM29_10640.
  2-Phospho-D-glycerate <=> 3-Phospho-D-glycerate (R01518, EC 5.4.2.11). Catalysed by 2,3-bisphosphoglycerate-dependent phosphoglycerate mutase: gpmA (PDM29_13565).
  Pyruvate => Phosphoenolpyruvate. ATP + Pyruvate + H2O <=> AMP + Phosphoenolpyruvate + Orthophosphate (R00199, EC 2.7.9.2). Catalysed by pyruvate, water dikinase: ppsA (PDM29_19495).
  S-(Hydroxymethyl)glutathione => S-Formylglutathione. S-(Hydroxymethyl)glutathione + NAD+ <=> S-Formylglutathione + NADH + H+ (R06983, EC 1.1.1.284). Catalysed by S-(hydroxymethyl)glutathione dehydrogenase / alcohol dehydrogenase: PDM29_03765.
  S-Formylglutathione => Formate. S-Formylglutathione + H2O <=> Formate + Glutathione (R00527, EC 3.1.2.12). Catalysed by S-formylglutathione hydrolase: fghA (PDM29_03760).
